Menaquinone biosynthesis in Hafnia paralvei

Class: Quinol/quinone metabolism. Proteins placed by automatic annotation (unreviewed entries).

Sub-pathway: menaquinol from 1,4-dihydroxy-2-naphthoate
Step 1 of 2: 1,4-dihydroxy-2-naphthoate polyprenyltransferase (EC 2.5.1.74). Genes: menA (CJD50_17980, A0A2A2M8I0)
  an all-trans-polyprenyl diphosphate + 1,4-dihydroxy-2-naphthoate + H(+) = a 2-demethylmenaquinol + CO2 + diphosphate [RHEA:26478]
Step 2 of 2: demethylmenaquinone methyltransferase (EC 2.1.1.163); 2-methoxy-6-polyprenyl-1,4-benzoquinol methylase (EC 2.1.1.201). Genes: ubiE (CJD50_19210, A0A2A2M866)
  a 2-demethylmenaquinol + S-adenosyl-L-methionine = a menaquinol + S-adenosyl-L-homocysteine + H(+) [RHEA:42640]
  a 2-methoxy-6-(all-trans-polyprenyl)benzene-1,4-diol + S-adenosyl-L-methionine = a 5-methoxy-2-methyl-3-(all-trans-polyprenyl)benzene-1,4-diol + S-adenosyl-L-homocysteine + H(+) [RHEA:28286]

Not placed at a step:
Member: o-succinylbenzoate synthase (EC 4.2.1.113). Genes: menC (CJD50_05880, A0A2A2MDU8)
  (1R,6R)-6-hydroxy-2-succinyl-cyclohexa-2,4-diene-1-carboxylate = 2-succinylbenzoate + H2O [RHEA:10196]
Member: isochorismate synthase (EC 5.4.4.2). Genes: menF (CJD50_05860, A0A2A2ME63)
  chorismate = isochorismate [RHEA:18985]
Member: 2-succinyl-5-enolpyruvyl-6-hydroxy-3-cyclohexene-1-carboxylic-acid synthase (EC 2.2.1.9). Genes: menD (CJD50_05865, A0A2A2MEX6)
  isochorismate + 2-oxoglutarate + H(+) = 5-enolpyruvoyl-6-hydroxy-2-succinyl-cyclohex-3-ene-1-carboxylate + CO2 [RHEA:25593]
Member: 2-succinyl-6-hydroxy-2,4-cyclohexadiene-1-carboxylate synthase (EC 4.2.99.20). Genes: menH (CJD50_05870, A0A2A2ME75)
  5-enolpyruvoyl-6-hydroxy-2-succinyl-cyclohex-3-ene-1-carboxylate = (1R,6R)-6-hydroxy-2-succinyl-cyclohexa-2,4-diene-1-carboxylate + pyruvate [RHEA:25597]
Member: 1,4-dihydroxy-2-naphthoyl-CoA hydrolase (EC 3.1.2.28). Genes: menI (CJD50_19340, A0A2A2M8H5)
  1,4-dihydroxy-2-naphthoyl-CoA + H2O = 1,4-dihydroxy-2-naphthoate + CoA + H(+) [RHEA:26309]
Member: 1,4-dihydroxy-2-naphthoyl-CoA synthase (EC 4.1.3.36). Genes: menB (CJD50_05875, A0A2A2MF74)
  2-succinylbenzoyl-CoA + H(+) = 1,4-dihydroxy-2-naphthoyl-CoA + H2O [RHEA:26562]
